Pathway: Bacterial chemotaxis - Rhizobium tumorigenes
KEGG pathway rtu02030
Organism: Rhizobium tumorigenes (Prokaryotes > Bacteria > Alphaproteobacteria > Rhizobium)
Genes are placed on KEGG's reference pathway by orthology. The organism may not use every step.
Class: Cellular Processes > Cell motility

Interactions and regulation (reference wiring, genes placed by orthology):
  Key: -> activation, -| inhibition, => induced expression, =| repressed expression, --- binding, -+- dissociation, ..> indirect effect, -/- lost interaction, ... state change.
  PR017_01085 [cheA]/PR017_11845 [cheA] -> cheY1 group (cheY1, PR017_01105 [cheY], PR017_11130 [cheY], PR017_11850 [cheY]); cheB/PR017_11810 [cheB] (phosphorylation)
  cheB/PR017_11810 [cheB] -> PR017_00285 [mcp] group (PR017_00285 [mcp], PR017_00395 [mcp], PR017_01070 [mcp], PR017_01465 [mcp], PR017_02135 [mcp], PR017_02255 [mcp], PR017_09635 [mcp], PR017_09645 [mcp], PR017_10545 [mcp], PR017_11675 [mcp], PR017_11825 [mcp], PR017_11830 [mcp], PR017_11835 [mcp], PR017_13515 [mcp], PR017_13600 [mcp], PR017_14200 [mcp], PR017_14210 [mcp], PR017_18270 [mcp], PR017_19380 [mcp], PR017_19850 [mcp], PR017_20815 [mcp], PR017_27600 [mcp], PR017_28020 [mcp]) (demethylation, inhibition)
  PR017_00285 [mcp] group -> the complex of PR017_01090 [cheW] group (PR017_01090 [cheW], PR017_09150 [cheW], PR017_11820 [cheW], PR017_11840 [cheW], PR017_14205 [cheW], PR017_17680 [cheW]) + PR017_01085 [cheA]/PR017_11845 [cheA]
  cheY1 group ..> the complex of fliN + PR017_01160 [fliM] + fliG
  the complex of fliN + PR017_01160 [fliM] + fliG ..> the complex of motA + PR017_01270 [motB]
  cheD -> PR017_00285 [mcp] group
  cheR/PR017_11815 [cheR] -> PR017_00285 [mcp] group (methylation, inhibition)
  fliN -| cheY1 group (dephosphorylation)
  D-Ribose -> PR017_02700 [rbsB] group (PR017_02700 [rbsB], PR017_12470 [rbsB], PR017_17445 [rbsB], PR017_18835 [rbsB], PR017_19425 [rbsB], PR017_24185 [rbsB], PR017_24235 [rbsB], PR017_24750 [rbsB], PR017_25485 [rbsB], PR017_25670 [rbsB], PR017_25830 [rbsB], PR017_26345 [rbsB], PR017_27505 [rbsB], PR017_27580 [rbsB], PR017_28095 [rbsB])
  Dipeptide -> PR017_01570 [dppA]/PR017_11385 [dppA]

Genes:
  PR017_00285: globin-coupled sensor protein [K03406]
  PR017_00395: methyl-accepting chemotaxis protein [K03406]
  PR017_01070: globin-coupled sensor protein [K03406]
  PR017_01465: HAMP domain-containing methyl-accepting chemotaxis protein [K03406]
  PR017_02135: methyl-accepting chemotaxis protein [K03406]
  PR017_02255: methyl-accepting chemotaxis protein [K03406]
  PR017_09635: methyl-accepting chemotaxis protein [K03406]
  PR017_09645: HAMP domain-containing methyl-accepting chemotaxis protein [K03406]
  PR017_10545: methyl-accepting chemotaxis protein [K03406]
  PR017_11675: methyl-accepting chemotaxis protein [K03406]
  PR017_11825: methyl-accepting chemotaxis protein [K03406]
  PR017_11830: methyl-accepting chemotaxis protein [K03406]
  PR017_11835: methyl-accepting chemotaxis protein [K03406]
  PR017_13515: methyl-accepting chemotaxis protein [K03406]
  PR017_13600: methyl-accepting chemotaxis protein [K03406]
  PR017_14200: PAS domain-containing methyl-accepting chemotaxis protein [K03406]
  PR017_14210: methyl-accepting chemotaxis protein [K03406]
  PR017_18270: methyl-accepting chemotaxis protein [K03406]
  PR017_19380: methyl-accepting chemotaxis protein [K03406]
  PR017_19850: methyl-accepting chemotaxis protein [K03406]
  PR017_20815: methyl-accepting chemotaxis protein [K03406]
  PR017_27600: methyl-accepting chemotaxis protein [K03406]
  PR017_28020: PAS domain-containing methyl-accepting chemotaxis protein [K03406]
  PR017_02700: sugar ABC transporter substrate-binding protein [K10439]
  PR017_12470: substrate-binding domain-containing protein [K10439]
  PR017_17445: ABC transporter substrate-binding protein [K10439]
  PR017_18835: ABC transporter substrate-binding protein [K10439]
  PR017_19425: ABC transporter substrate-binding protein [K10439]
  PR017_24185: sugar-binding protein [K10439]
  PR017_24235: ABC transporter substrate-binding protein [K10439]
  PR017_24750: substrate-binding domain-containing protein [K10439]
  PR017_25485: ABC transporter substrate-binding protein [K10439]
  PR017_25670: ABC transporter substrate-binding protein [K10439]
  PR017_25830: ABC transporter substrate-binding protein [K10439]
  PR017_26345: substrate-binding domain-containing protein [K10439]
  PR017_27505: substrate-binding domain-containing protein [K10439]
  PR017_27580: sugar-binding protein [K10439]
  PR017_28095: sugar ABC transporter substrate-binding protein [K10439]
  PR017_01570: ABC transporter substrate-binding protein [K12368]
  PR017_11385: ABC transporter substrate-binding protein [K12368]
  PR017_01085: chemotaxis protein CheA [K03407; EC 2.7.13.3]
  PR017_11845: chemotaxis protein CheA [K03407; EC 2.7.13.3]
  PR017_01090: chemotaxis protein CheW [K03408]
  PR017_09150: chemotaxis protein CheW [K03408]
  PR017_11820: chemotaxis protein CheW [K03408]
  PR017_11840: chemotaxis protein CheW [K03408]
  PR017_14205: chemotaxis protein CheW [K03408]
  PR017_17680: chemotaxis protein CheW [K03408]
  cheY1 (PR017_01080): chemotaxis response regulator CheY1 [K03413]
  PR017_01105: response regulator [K03413]
  PR017_11130: response regulator [K03413]
  PR017_11850: response regulator [K03413]
  cheB (PR017_01100): protein-glutamate O-methylesterase CheB [K03412; EC 3.1.1.61, 3.5.1.44]
  PR017_11810: chemotaxis response regulator protein-glutamate methylesterase [K03412; EC 3.1.1.61, 3.5.1.44]
  cheD (PR017_01110): chemoreceptor glutamine deamidase CheD [K03411; EC 3.5.1.44]
  cheR (PR017_01095): protein-glutamate O-methyltransferase CheR [K00575; EC 2.1.1.80]
  PR017_11815: chemotaxis protein CheR [K00575; EC 2.1.1.80]
  fliG (PR017_01150): flagellar motor switch protein FliG [K02410]
  PR017_01160: FliM/FliN family flagellar motor switch protein [K02416]
  fliN (PR017_01155): flagellar motor switch protein FliN [K02417]
  motA (PR017_01165): flagellar motor stator protein MotA [K02556]
  PR017_01270: MotB family protein [K02557]
